# Cell cycle organisation > organelle division > plastid division > peptidoglycan system > GlcNAc:UDP-N-acetylmuramic acid pentapeptide-PP-undecaprenol formation > enzyme MurG

Organism: Panicum hallii
Source: MapMan bin assignment (PLAZA 5.0)

Genes assigned to this bin (1):
- Pahal.5G278000

Identifier: 13.6.1.8.3.2
Parent bin: Cell cycle organisation > organelle division > plastid division > peptidoglycan system > GlcNAc:UDP-N-acetylmuramic acid pentapeptide-PP-undecaprenol formation
